# Cell cycle organisation > mitosis and meiosis > meiotic recombination

Organism: Cardamine hirsuta
Source: MapMan bin assignment (PLAZA 5.0)

Cell cycle organisation > mitosis and meiosis > meiotic recombination > meiotic initiation (10):
- CARHR046290
- CARHR058050
- CARHR059910
- CARHR090540
- CARHR127900
- CARHR142350
- CARHR144360
- CARHR189930
- CARHR264080
- CARHR292300

Cell cycle organisation > mitosis and meiosis > meiotic recombination > meiotic double strand break initiation (10):
CARHR006750 CARHR220220 CARHR037990 CARHR271660 CARHR000670 CARHR046990 CARHR188820 CARHR087750 CARHR220210 CARHR052570

Cell cycle organisation > mitosis and meiosis > meiotic recombination > meiotic double strand break processing (5):
CARHR076680, CARHR125720, CARHR161840, CARHR267540, CARHR010890

Cell cycle organisation > mitosis and meiosis > meiotic recombination > DNA strand exchange (16):
CARHR103830, CARHR225430, CARHR117540, CARHR050050, CARHR013710, CARHR140490, CARHR162450, CARHR271240, CARHR265640, CARHR098810, CARHR176670, CARHR076950, CARHR211980, CARHR274710, CARHR236900, CARHR205160

Cell cycle organisation > mitosis and meiosis > meiotic recombination > meiotic crossover (32):
- CARHR004030
- CARHR022660
- CARHR157710
- CARHR011150
- CARHR277400
- CARHR013100
- CARHR072340
- CARHR232090
- CARHR149190
- CARHR113310
- CARHR257290
- CARHR096230
- CARHR223990
- CARHR037970
- CARHR034280
- CARHR022640
- CARHR243850
- CARHR277840
- CARHR051950
- CARHR265270
- CARHR008260
- CARHR022630
- CARHR112840
- CARHR022600
- CARHR183800
- CARHR205080
- CARHR238770
- CARHR043720
- CARHR221630
- CARHR000470
- CARHR002520
- CARHR148340

Cell cycle organisation > mitosis and meiosis > meiotic recombination > meiotic exit (3):
CARHR160860 CARHR227460 CARHR281610

Identifier: 13.3.5
Parent bin: Cell cycle organisation > mitosis and meiosis
Child terms with annotated genes: Cell cycle organisation > mitosis and meiosis > meiotic recombination > meiotic initiation (10); Cell cycle organisation > mitosis and meiosis > meiotic recombination > meiotic double strand break initiation (10); Cell cycle organisation > mitosis and meiosis > meiotic recombination > meiotic double strand break processing (5); Cell cycle organisation > mitosis and meiosis > meiotic recombination > DNA strand exchange (16); Cell cycle organisation > mitosis and meiosis > meiotic recombination > meiotic crossover (32); Cell cycle organisation > mitosis and meiosis > meiotic recombination > meiotic exit (3)
